Folate biosynthesis - Pseudomonas cremoricolorata
KEGG pathway psw00790
Organism: Pseudomonas cremoricolorata (Prokaryotes > Bacteria > other Gammaproteobacteria > Pseudomonas)
Genes are placed on KEGG's reference pathway by orthology. The organism may not use every step.
Class: Metabolism > Metabolism of cofactors and vitamins

## PreQ1 biosynthesis, GTP => 7-Aminomethyl-7-deazaguanine (module M00988, complete in this genome)
1. GTP => Formamidopyrimidine nucleoside triphosphate. GTP + H2O <=> Formamidopyrimidine nucleoside triphosphate (R00428, EC 3.5.4.16). Catalysed by GTP cyclohydrolase IA: LK03_11760; GTP cyclohydrolase IB: LK03_05840.
2. Formamidopyrimidine nucleoside triphosphate => 2,5-Diaminopyrimidine nucleoside triphosphate. Formamidopyrimidine nucleoside triphosphate + H2O <=> 2,5-Diaminopyrimidine nucleoside triphosphate + Formate (R05046, EC 3.5.4.16). Catalysed by GTP cyclohydrolase IA: LK03_11760; GTP cyclohydrolase IB: LK03_05840.
3. 2,5-Diaminopyrimidine nucleoside triphosphate <=> 2,5-Diamino-6-(5'-triphosphoryl-3',4'-trihydroxy-2'-oxopentyl)-amino-4-oxopyrimidine (R05048, EC 3.5.4.16). Catalysed by GTP cyclohydrolase IA: LK03_11760; GTP cyclohydrolase IB: LK03_05840.
4. 2,5-Diamino-6-(5'-triphosphoryl-3',4'-trihydroxy-2'-oxopentyl)-amino-4-oxopyrimidine => 7,8-Dihydroneopterin 3'-triphosphate. 7,8-Dihydroneopterin 3'-triphosphate + H2O <=> 2,5-Diamino-6-(5'-triphosphoryl-3',4'-trihydroxy-2'-oxopentyl)-amino-4-oxopyrimidine (R04639, EC 3.5.4.16). Catalysed by GTP cyclohydrolase IA: LK03_11760; GTP cyclohydrolase IB: LK03_05840.
5. 7,8-Dihydroneopterin 3'-triphosphate => 6-Carboxy-5,6,7,8-tetrahydropterin. 7,8-Dihydroneopterin 3'-triphosphate + H2O <=> 6-Carboxy-5,6,7,8-tetrahydropterin + Acetaldehyde + Triphosphate (R09959, EC 4.1.2.50). Catalysed by 6-pyruvoyltetrahydropterin/6-carboxytetrahydropterin synthase: LK03_19880.
6. 6-Carboxy-5,6,7,8-tetrahydropterin => 7-Carboxy-7-carbaguanine. 6-Carboxy-5,6,7,8-tetrahydropterin <=> 7-Carboxy-7-carbaguanine + Ammonia (R10002, EC 4.3.99.3). Catalysed by 7-carboxy-7-deazaguanine synthase: LK03_11320.
7. 7-Carboxy-7-carbaguanine => 7-Cyano-7-carbaguanine. 2 ATP + Ammonia + 7-Carboxy-7-carbaguanine <=> 2 AMP + 2 Diphosphate + 7-Cyano-7-carbaguanine (R09978, EC 6.3.4.20). Catalysed by 7-cyano-7-deazaguanine synthase: LK03_11325.
8. 7-Cyano-7-carbaguanine => 7-Aminomethyl-7-carbaguanine. 7-Aminomethyl-7-carbaguanine + 2 NADP+ <=> 7-Cyano-7-carbaguanine + 2 NADPH + 2 H+ (R07605, EC 1.7.1.13). Catalysed by 7-cyano-7-deazaguanine reductase: LK03_13705.

## Molybdenum cofactor biosynthesis, GTP => molybdenum cofactor (module M00880, complete in this genome)
1. GTP => (8S)-3',8-Cyclo-7,8-dihydroguanosine 5'-triphosphate. GTP + S-Adenosyl-L-methionine + Reduced acceptor <=> (8S)-3',8-Cyclo-7,8-dihydroguanosine 5'-triphosphate + 5'-Deoxyadenosine + L-Methionine + Acceptor (R09394, EC 4.1.99.22). Catalysed by GTP 3',8-cyclase: LK03_12030.
2. (8S)-3',8-Cyclo-7,8-dihydroguanosine 5'-triphosphate => Precursor Z. (8S)-3',8-Cyclo-7,8-dihydroguanosine 5'-triphosphate + H2O <=> Precursor Z + Diphosphate (R11372, EC 4.6.1.17). Catalysed by cyclic pyranopterin monophosphate synthase: moaC (LK03_09895).
3. Precursor Z => Molybdopterin. Precursor Z + 2 Thiocarboxy-[sulfur-carrier protein] <=> Molybdopterin + 2 Sulfur-carrier protein (R09395, EC 2.8.1.12). Catalysed by molybdopterin synthase catalytic subunit: LK03_09905.
4. Molybdopterin => Adenylated molybdopterin. ATP + Molybdopterin <=> Diphosphate + Adenylated molybdopterin (R09726, EC 2.7.7.75). Catalysed by molybdopterin adenylyltransferase: LK03_20285.
5. Adenylated molybdopterin => Molybdoenzyme molybdenum cofactor. Adenylated molybdopterin + Molybdate <=> Molybdoenzyme molybdenum cofactor + AMP + H2O (R09735, EC 2.10.1.1). Catalysed by molybdopterin molybdotransferase: LK03_20280.

## Tetrahydrofolate biosynthesis, GTP => THF (module M00126, partly present)
1. GTP => Formamidopyrimidine nucleoside triphosphate. Reaction R00428 (LK03_11760, LK03_05840), as in step 1 of module M00988.
2. Formamidopyrimidine nucleoside triphosphate => 2,5-Diaminopyrimidine nucleoside triphosphate. Reaction R05046 (LK03_11760, LK03_05840), as in step 2 of module M00988.
3. 2,5-Diaminopyrimidine nucleoside triphosphate => 2,5-Diamino-6-(5'-triphosphoryl-3',4'-trihydroxy-2'-oxopentyl)-amino-4-oxopyrimidine. Reaction R05048 (LK03_11760, LK03_05840), as in step 3 of module M00988.
4. 2,5-Diamino-6-(5'-triphosphoryl-3',4'-trihydroxy-2'-oxopentyl)-amino-4-oxopyrimidine => 7,8-Dihydroneopterin 3'-triphosphate. Reaction R04639 (LK03_11760, LK03_05840), as in step 4 of module M00988.
5. 7,8-Dihydroneopterin 3'-triphosphate => Dihydroneopterin phosphate. Reaction R04638. No gene is listed for this step.
6. Dihydroneopterin phosphate => 7,8-Dihydroneopterin. Reaction R04621. No gene is listed for this step.
7. 7,8-Dihydroneopterin => 6-(Hydroxymethyl)-7,8-dihydropterin. 7,8-Dihydroneopterin <=> Glycolaldehyde + 6-(Hydroxymethyl)-7,8-dihydropterin (R03504, EC 4.1.2.25). Catalysed by 7,8-dihydroneopterin aldolase/epimerase/oxygenase: LK03_07420.
8. 6-(Hydroxymethyl)-7,8-dihydropterin => 6-Hydroxymethyl-7,8-dihydropterin diphosphate. ATP + 6-(Hydroxymethyl)-7,8-dihydropterin <=> AMP + 6-Hydroxymethyl-7,8-dihydropterin diphosphate (R03503, EC 2.7.6.3). Catalysed by 2-amino-4-hydroxy-6-hydroxymethyldihydropteridine diphosphokinase: LK03_02525, LK03_07425.
9. From the product of step 7: 6-(Hydroxymethyl)-7,8-dihydropterin => Dihydropteroate. 6-(Hydroxymethyl)-7,8-dihydropterin + 4-Aminobenzoate <=> Dihydropteroate + H2O (R03066, EC 2.5.1.15). Catalysed by dihydropteroate synthase: folP (LK03_02620).
10. From the product of step 8: 6-Hydroxymethyl-7,8-dihydropterin diphosphate => Dihydropteroate. 6-Hydroxymethyl-7,8-dihydropterin diphosphate + 4-Aminobenzoate <=> Diphosphate + Dihydropteroate (R03067, EC 2.5.1.15). Catalysed by dihydropteroate synthase: folP.
11. Dihydropteroate => Dihydrofolate. ATP + Dihydropteroate + L-Glutamate <=> ADP + Orthophosphate + Dihydrofolate (R02237, EC 6.3.2.12, 6.3.2.17). Catalysed by dihydrofolate synthase / folylpolyglutamate synthase: LK03_20735.
12. Dihydrofolate <=> Tetrahydrofolate. Tetrahydrofolate + NAD+ <=> Dihydrofolate + NADH + H+ (R00936, EC 1.5.1.3). Catalysed by dihydrofolate reductase: LK03_07135; dihydromonapterin reductase / dihydrofolate reductase: LK03_09700. Alternatively: Tetrahydrofolate + NADP+ <=> Dihydrofolate + NADPH + H+ (R00939, EC 1.5.1.3). Catalysed by dihydrofolate reductase: LK03_07135; dihydromonapterin reductase / dihydrofolate reductase: LK03_09700.

## Further reactions
- GTP => 2,5-Diamino-6-(5-phospho-D-ribosylamino)pyrimidin-4(3H)-one. GTP + 4 H2O <=> Formate + 2,5-Diamino-6-(5-phospho-D-ribosylamino)pyrimidin-4(3H)-one + 2 Orthophosphate (R00425, EC 3.5.4.25). Catalysed by GTP cyclohydrolase II: LK03_08045; 3,4-dihydroxy 2-butanone 4-phosphate synthase / GTP cyclohydrolase II: LK03_19270, LK03_08020.
- 7,8-Dihydroneopterin 3'-triphosphate => 6-Pyruvoyltetrahydropterin. 7,8-Dihydroneopterin 3'-triphosphate <=> 6-Pyruvoyltetrahydropterin + Triphosphate (R04286, EC 4.2.3.12). Catalysed by 6-pyruvoyltetrahydropterin/6-carboxytetrahydropterin synthase: LK03_19880.
- 7,8-Dihydroneopterin => 7,8-Dihydroxanthopterin. 7,8-Dihydroneopterin + Oxygen <=> 7,8-Dihydroxanthopterin + Formate + Glycolaldehyde (R11037, EC 1.13.11.81). Catalysed by 7,8-dihydroneopterin aldolase/epimerase/oxygenase: LK03_07420.
- 7,8-Dihydroneopterin <=> 7,8-Dihydromonapterin (R11073, EC 5.1.99.8). Catalysed by 7,8-dihydroneopterin aldolase/epimerase/oxygenase: LK03_07420.
- 7,8-Dihydromonapterin => 5,6,7,8-Tetrahydromonapterin. 5,6,7,8-Tetrahydromonapterin + NADP+ <=> 7,8-Dihydromonapterin + NADPH + H+ (R11019, EC 1.5.1.50). Catalysed by dihydromonapterin reductase / dihydrofolate reductase: LK03_09700.
- Dihydrofolate <=> Folate. Dihydrofolate + NAD+ <=> Folate + NADH + H+ (R02235, EC 1.5.1.3). Catalysed by dihydrofolate reductase: LK03_07135.
- Folate => Tetrahydrofolate. Tetrahydrofolate + 2 NAD+ <=> Folate + 2 NADH + 2 H+ (R00937, EC 1.5.1.3). Catalysed by dihydrofolate reductase: LK03_07135.
- Tetrahydrofolate <=> THF-L-glutamate. ATP + Tetrahydrofolate + L-Glutamate <=> ADP + Orthophosphate + THF-L-glutamate (R00942, EC 6.3.2.17). Catalysed by dihydrofolate synthase / folylpolyglutamate synthase: LK03_20735.
- Folate => Tetrahydrofolate. Tetrahydrofolate + 2 NADP+ <=> Folate + 2 NADPH + 2 H+ (R00940, EC 1.5.1.3). Catalysed by dihydrofolate reductase: LK03_07135.
- Dihydrofolate <=> Folate. Dihydrofolate + NADP+ <=> Folate + NADPH + H+ (R02236, EC 1.5.1.3). Catalysed by dihydrofolate reductase: LK03_07135.
- Tetrahydrobiopterin => 4a-Hydroxytetrahydrobiopterin. L-Phenylalanine + Tetrahydrobiopterin + Oxygen <=> L-Tyrosine + 4a-Hydroxytetrahydrobiopterin (R07211, EC 1.14.16.1). Catalysed by phenylalanine-4-hydroxylase: phhA (LK03_12185).
- 4a-Hydroxytetrahydrobiopterin => Dihydrobiopterin. 4a-Hydroxytetrahydrobiopterin <=> Dihydrobiopterin + H2O (R04734, EC 4.2.1.96). Catalysed by 4a-hydroxytetrahydrobiopterin dehydratase: phhB (LK03_12180).
- 7,8-Dihydrobiopterin => Tetrahydrobiopterin. Tetrahydrobiopterin + NADP+ <=> 7,8-Dihydrobiopterin + NADPH + H+ (R11765, EC 1.5.1.3). Catalysed by dihydrofolate reductase: LK03_07135.
- Molybdoenzyme molybdenum cofactor => Guanylyl molybdenum cofactor. Molybdoenzyme molybdenum cofactor + GTP <=> Guanylyl molybdenum cofactor + Diphosphate (R11581, EC 2.7.7.77). Catalysed by molybdenum cofactor guanylyltransferase: LK03_17675.
- Molybdoenzyme molybdenum cofactor => Cytidylyl molybdenum cofactor. Molybdoenzyme molybdenum cofactor + CTP <=> Cytidylyl molybdenum cofactor + Diphosphate (R11582, EC 2.7.7.76). Catalysed by molybdenum cofactor cytidylyltransferase: LK03_16610.
- Chorismate => 4-Amino-4-deoxychorismate. Chorismate + L-Glutamine <=> 4-Amino-4-deoxychorismate + L-Glutamate (R01716, EC 2.6.1.85). Catalysed by para-aminobenzoate synthetase component I: pabB (LK03_13645).
- 4-Amino-4-deoxychorismate => 4-Aminobenzoate. 4-Amino-4-deoxychorismate <=> 4-Aminobenzoate + Pyruvate (R05553, EC 4.1.3.38). Catalysed by 4-amino-4-deoxychorismate lyase: LK03_20900.
- THF-polyglutamate <=> THF-polyglutamate. ATP + THF-polyglutamate(n) + L-Glutamate <=> ADP + Orthophosphate + THF-polyglutamate(n+1) (R04241, EC 6.3.2.17). Catalysed by dihydrofolate synthase / folylpolyglutamate synthase: LK03_20735.

## Compounds on the reference map, across all species
GTP; Tetrahydrofolate; 5-Phospho-alpha-D-ribose 1-diphosphate; 4-Hydroxybenzoate; Chorismate; Glycolaldehyde; Dihydrobiopterin; Tetrahydrobiopterin; Dihydrofolate; Folate; 4-Aminobenzoate; Sepiapterin; Dihydropteroate; 5,6,7,8-Tetrahydromethanopterin; 6-(Hydroxymethyl)-7,8-dihydropterin; 2,5-Diamino-6-(5-phospho-D-ribosylamino)pyrimidin-4(3H)-one; Pyrimidodiazepine; 7,8-Dihydrobiopterin; THF-polyglutamate; 6-Pyruvoyltetrahydropterin; 6-Lactoyl-5,6,7,8-tetrahydropterin; 6-Hydroxymethyl-7,8-dihydropterin diphosphate; 7,8-Dihydroneopterin; 7,8-Dihydroneopterin 3'-triphosphate; Formamidopyrimidine nucleoside triphosphate; 2,5-Diaminopyrimidine nucleoside triphosphate; Molybdopterin; Dihydroneopterin phosphate; Neopterin; 7,8-Dihydromethanopterin; 2,5-Diamino-6-(5'-triphosphoryl-3',4'-trihydroxy-2'-oxopentyl)-amino-4-oxopyrimidine; Biopterin; THF-L-glutamate; 4-Amino-4-deoxychorismate; 4a-Hydroxytetrahydrobiopterin; 7-Cyano-7-carbaguanine; 7-Aminomethyl-7-carbaguanine; Molybdoenzyme molybdenum cofactor; Precursor Z; Tetrahydrosarcinapterin; Adenylated molybdopterin; Guanylyl molybdenum cofactor; 6-Carboxy-5,6,7,8-tetrahydropterin; 7-Carboxy-7-carbaguanine; L-threo-Tetrahydrobiopterin; 4-(beta-D-Ribofuranosyl)aniline 5'-phosphate; N-[(7,8-Dihydropterin-6-yl)methyl]-4-(beta-D-ribofuranosyl)aniline 5'-phosphate; 7,8-Dihydroneopterin 2'-phosphate; 7,8-Dihydroneopterin 2',3'-cyclic phosphate; 5,6,7,8-Tetrahydromonapterin; 7,8-Dihydromonapterin; 7,8-Dihydroxanthopterin; 7,8-Dihydromonapterin 3'-triphosphate; 4-(beta-D-Ribofuranosyl)phenol 5'-phosphate; (8S)-3',8-Cyclo-7,8-dihydroguanosine 5'-triphosphate; Cytidylyl molybdenum cofactor; Thio-molybdenum cofactor; 6-(1'-Hydroxy-2'-oxopropyl)-tetrahydropterin

## Modules complete in this genome
- Molybdenum cofactor biosynthesis, GTP => molybdenum cofactor (M00880)
- PreQ1 biosynthesis, GTP => 7-Aminomethyl-7-deazaguanine (M00988)

## Related pathways
- Purine metabolism; Benzoate degradation; Phenylalanine, tyrosine and tryptophan biosynthesis; One carbon pool by folate; Methane metabolism
